Lipopolysaccharide biosynthesis in Providencia stuartii

Class: Bacterial outer membrane biogenesis. Proteins placed by automatic annotation (unreviewed entries).

Member: 3-deoxy-manno-octulosonate-8-phosphatase (EC 3.1.3.45). Genes: A3Q29_06165 (A0A1S1HQD1)
  3-deoxy-alpha-D-manno-2-octulosonate-8-phosphate + H2O = 3-deoxy-alpha-D-manno-oct-2-ulosonate + phosphate [RHEA:11500]
Member: 3-deoxy-8-phosphooctulonate synthase (EC 2.5.1.55). Genes: kdsA (A3Q29_09330, A0A1S1HK41)
  D-arabinose 5-phosphate + phosphoenolpyruvate + H2O = 3-deoxy-alpha-D-manno-2-octulosonate-8-phosphate + phosphate [RHEA:14053]
Member: UDP-glucuronic acid oxidase (UDP-4-keto-hexauronic acid decarboxylating) (EC 1.1.1.305); UDP-4-amino-4-deoxy-L-arabinose formyltransferase (EC 2.1.2.13). Genes: arnA (A3Q29_13715, A0A1S1HVM9)
  UDP-alpha-D-glucuronate + NAD(+) = UDP-beta-L-threo-pentopyranos-4-ulose + CO2 + NADH [RHEA:24702]
  UDP-4-amino-4-deoxy-beta-L-arabinose + (6R)-10-formyltetrahydrofolate = UDP-4-deoxy-4-formamido-beta-L-arabinose + (6S)-5,6,7,8-tetrahydrofolate + H(+) [RHEA:24706]
Member: UDP-4-amino-4-deoxy-L-arabinose aminotransferase (EC 2.6.1.87). Genes: arnB (A3Q29_13725, A0A1S1HSY8)
  UDP-4-amino-4-deoxy-beta-L-arabinose + 2-oxoglutarate = UDP-beta-L-threo-pentopyranos-4-ulose + L-glutamate [RHEA:24710]
Member: undecaprenyl-phosphate 4-deoxy-4-formamido-L-arabinose transferase (EC 2.4.2.53). Genes: arnC (A3Q29_13720, A0A1S1HSQ8)
  UDP-4-deoxy-4-formamido-beta-L-arabinose + di-trans,octa-cis-undecaprenyl phosphate = 4-deoxy-4-formamido-alpha-L-arabinopyranosyl di-trans,octa-cis-undecaprenyl phosphate + UDP [RHEA:27722]
Member: 4-deoxy-4-formamido-L-arabinose-phosphoundecaprenol deformylase (EC 3.5.1.n3). Genes: arnD (A3Q29_13710, A0A1S1HU34)
  4-deoxy-4-formamido-alpha-L-arabinopyranosyl di-trans,octa-cis-undecaprenyl phosphate + H2O = 4-amino-4-deoxy-alpha-L-arabinopyranosyl di-trans,octa-cis-undecaprenyl phosphate + formate [RHEA:27734]
Member: Kdo2-lipid IVA acyltransferase (EC 2.3.1.241). Genes: lpxL (A3Q29_00410, A0A1S1HUY9)
  an alpha-Kdo-(2->4)-alpha-Kdo-(2->6)-lipid IVA + a fatty acyl-[ACP] = an alpha-Kdo-(2->4)-alpha-Kdo-(2->6)-(acyl)-lipid IVA + holo-[ACP] [RHEA:69396]
Member: acyl-Kdo2-lipid IVA acyltransferase (EC 2.3.1.243). Genes: lpxM (A3Q29_09135, A0A1S1HMM9)
  an alpha-Kdo-(2->4)-alpha-Kdo-(2->6)-(acyl)-lipid IVA + a fatty acyl-[ACP] = an alpha-Kdo-(2->4)-alpha-Kdo-(2->6)-lipid A + holo-[ACP] [RHEA:69400]
Other members. Genes: arnE (A3Q29_13700, A0A1S1HYD0)
